Organism: Methylocapsa palsarum. Proteins placed by automatic annotation (unreviewed entries).

Sub-pathway: (R)-lactate from methylglyoxal
Step 2 of 2: hydroxyacylglutathione hydrolase (EC 3.1.2.6). Genes: gloB (SAMN05444581_106123, A0A1I3YRD9)
  an S-(2-hydroxyacyl)glutathione + H2O = a 2-hydroxy carboxylate + glutathione + H(+) [RHEA:21864]

Pathway: methylglyoxal degradation (secondary metabolite metabolism) in Methylocapsa palsarum.
